# Peroxisome - Gloeobacter violaceus
KEGG pathway gvi04146
Organism: Gloeobacter violaceus (Prokaryotes > Bacteria > Cyanobacteriota > Gloeobacter)
Derived from the reference map by orthology, which does not show that the pathway is active here.
Class: Cellular Processes > Transport and catabolism

Peroxisomes are essential organelles that play a key role in redox signalling and lipid homeostasis. They contribute to many crucial metabolic processes such as fatty acid oxidation, biosynthesis of ether lipids and free radical detoxification. The biogenesis of peroxisomes starts with the early peroxins PEX3, PEX16 and PEX19 and proceeds via several steps. The import of membrane proteins into peroxisomes needs PEX19 for recognition, targeting and insertion via docking at PEX3. Matrix proteins in the cytosol are recognized by peroxisomal targeting signals (PTS) and transported to the docking complex at the peroxisomal membrane. Peroxisomes' deficiencies lead to severe and often fatal inherited peroxisomal disorders (PD). PDs are usually classified in two groups. The first group is disorders of peroxisome biogenesis which include Zellweger syndrome, and the second group is single peroxisomal enzyme deficiencies.

## Genes
* ORF_ID:gll1950 (gll1950): probable long-chain fatty-acid-CoA ligase [K01897; EC 6.2.1.3]
* ORF_ID:glr0435 (glr0435): probable long-chain-fatty-acid-CoA ligase [K01897; EC 6.2.1.3]
* ORF_ID:glr1146 (glr1146): probable long-chain fatty-acid-CoA ligase [K01897; EC 6.2.1.3]
* ORF_ID:gll3998 (gll3998): probable isocitrate dehydrogenase [K00031; EC 1.1.1.42]
* ORF_ID:glr1981 (glr1981): similar to superoxide dismutase [K04565; EC 1.15.1.1]
* ORF_ID:glr2170 (glr2170): similar to superoxide dismutase [K04565; EC 1.15.1.1]
* sodB (gll0682): ORF_ID:gll0682 [K04564; EC 1.15.1.1]
* sodB (glr4327): ORF_ID:glr4327 [K04564; EC 1.15.1.1]
